Fatty acid beta-oxidation in Streptomyces diacarni

Class: Lipid metabolism. Proteins placed by automatic annotation (unreviewed entries).

Member: 3-hydroxyacyl-CoA dehydrogenase (EC 1.1.1.35). Genes: DTL70_18780 (A0A367EVQ1), DTL70_09385 (A0A367F7Q3)
  a (3S)-3-hydroxyacyl-CoA + NAD(+) = a 3-oxoacyl-CoA + NADH + H(+) [RHEA:22432]
